Psychrobacter_glaciei_S2_bc02_testmultiplegenomes (TheMEMOLab/SalmonMicrobialGenomeAtlas_SMGA): Glycerolipid metabolism
Organism: Psychrobacter glaciei
3 reactions and 12 genes.
The model file names no subsystems; reactions are grouped by the subsystem or pathway that their identifiers have in BiGG, VMH, KEGG or MetaCyc, so a group may be only a fragment of its pathway.

1. ATP glycerol 3 phosphotransferase (R_rxn00615), EC 2.7.1.30
   ATP + Glycerol => H+ + ADP + Glycerol 3-phosphate  (cytosol)
   Genes: Psychrobacter_glaciei_S2_bc02__testmultiplegenomes.RAST.CDS.777 or Psychrobacter_glaciei_S2_bc02__testmultiplegenomes.RAST.CDS.1990

2. Glycerol NAD plus oxidoreductase (R_rxn00763), EC 1.1.1.-, 1.1.1.1, 1.1.1.21
   NAD+ + Glycerol <=> H+ + NADH + D-Glyceraldehyde  (cytosol)
   Genes: Psychrobacter_glaciei_S2_bc02__testmultiplegenomes.RAST.CDS.1864 or Psychrobacter_glaciei_S2_bc02__testmultiplegenomes.RAST.CDS.351 or Psychrobacter_glaciei_S2_bc02__testmultiplegenomes.RAST.CDS.1812 or Psychrobacter_glaciei_S2_bc02__testmultiplegenomes.RAST.CDS.624

3. D Glyceraldehyde NAD plus oxidoreductase (R_rxn01286), EC 1.2.1.3
   H2O + NAD+ + D-Glyceraldehyde => 2 H+ + NADH + glyc_R  (cytosol)
   Genes: Psychrobacter_glaciei_S2_bc02__testmultiplegenomes.RAST.CDS.183 or Psychrobacter_glaciei_S2_bc02__testmultiplegenomes.RAST.CDS.3166 or Psychrobacter_glaciei_S2_bc02__testmultiplegenomes.RAST.CDS.184 or Psychrobacter_glaciei_S2_bc02__testmultiplegenomes.RAST.CDS.723 or Psychrobacter_glaciei_S2_bc02__testmultiplegenomes.RAST.CDS.1165 or Psychrobacter_glaciei_S2_bc02__testmultiplegenomes.RAST.CDS.39

Genes: Psychrobacter_glaciei_S2_bc02__testmultiplegenomes.RAST.CDS.777, Psychrobacter_glaciei_S2_bc02__testmultiplegenomes.RAST.CDS.1990, Psychrobacter_glaciei_S2_bc02__testmultiplegenomes.RAST.CDS.1864, Psychrobacter_glaciei_S2_bc02__testmultiplegenomes.RAST.CDS.351, Psychrobacter_glaciei_S2_bc02__testmultiplegenomes.RAST.CDS.1812, Psychrobacter_glaciei_S2_bc02__testmultiplegenomes.RAST.CDS.624, Psychrobacter_glaciei_S2_bc02__testmultiplegenomes.RAST.CDS.183, Psychrobacter_glaciei_S2_bc02__testmultiplegenomes.RAST.CDS.3166, Psychrobacter_glaciei_S2_bc02__testmultiplegenomes.RAST.CDS.184, Psychrobacter_glaciei_S2_bc02__testmultiplegenomes.RAST.CDS.723, Psychrobacter_glaciei_S2_bc02__testmultiplegenomes.RAST.CDS.1165, Psychrobacter_glaciei_S2_bc02__testmultiplegenomes.RAST.CDS.39